Nitrotoluene degradation - Mucilaginibacter ginsenosidivorax
KEGG pathway mgk00633
Organism: Mucilaginibacter ginsenosidivorax (Prokaryotes > Bacteria > Bacteroidota > Mucilaginibacter)
Genes are placed on KEGG's reference pathway by orthology. The organism may not use every step.
Class: Metabolism > Xenobiotics biodegradation and metabolism

Reactions
- Trinitrotoluene => 4-Hydroxylamino-2,6-dinitrotoluene. Trinitrotoluene + 2 NADPH + 2 H+ <=> 4-Hydroxylamino-2,6-dinitrotoluene + 2 NADP+ + H2O (R08014, EC 1.-.-.-). Catalysed by N-ethylmaleimide reductase: FSB76_11865.
- Trinitrotoluene => 4-Hydroxylamino-2,6-dinitrotoluene. Trinitrotoluene + 2 NADH + 2 H+ <=> 4-Hydroxylamino-2,6-dinitrotoluene + 2 NAD+ + H2O (R08017, EC 1.-.-.-). Catalysed by N-ethylmaleimide reductase: FSB76_11865.
- Trinitrotoluene => 2-Hydroxylamino-4,6-dinitrotoluene. Trinitrotoluene + 2 NADH + 2 H+ <=> 2-Hydroxylamino-4,6-dinitrotoluene + 2 NAD+ + H2O (R08042, EC 1.-.-.-). Catalysed by N-ethylmaleimide reductase: FSB76_11865.
